One subsystem of EMBL GEMs Bernardetia litoralis DSM 6794, a genome-scale metabolic model of Bernardetia litoralis DSM 6794: 3 reactions and 3 genes.
The model file names no subsystems; reactions are grouped by the subsystem or pathway that their identifiers have in BiGG, VMH, KEGG or MetaCyc, so a group may be only a fragment of its pathway.

reaction | equation | compartment | EC | gene rule | PMID
Hydroxyacylglutathione hydrolase | H2O + (R)-S-Lactoylglutathione → Reduced glutathione + H+ + D-Lactate | cytosol | 3.1.2.6 | WP_014798091.1 | -
Methylglyoxal synthase | Dihydroxyacetone phosphate → Methylglyoxal + Phosphate | cytosol | 4.2.3.3 | WP_014796764.1 (can also be spontaneous) | -
Aldose reductase (methylglyoxal) | H+ + Methylglyoxal + NADPH → Acetol + NADP+ | cytosol | 1.1.1.- | WP_014799297.1 | -

Genes: WP_014799297.1, WP_014798091.1, WP_014796764.1

Subsystem: Methylglyoxal Metabolism